Organism: Drosophila mauritiana. Proteins placed by automatic annotation (unreviewed entries).

Sub-pathway: AMP from IMP
Step 1 of 2: adenylosuccinate synthase (EC 6.3.4.4). Genes: LOC117144102 (A0A6P8KNN9)
  IMP + L-aspartate + GTP = N(6)-(1,2-dicarboxyethyl)-AMP + GDP + phosphate + 2 H(+) [RHEA:15753]
Step 2 of 2: adenylosuccinate lyase (EC 4.3.2.2). Genes: LOC117143894 (A0A6P8KKS3)
  (2S)-2-[5-amino-1-(5-phospho-beta-D-ribosyl)imidazole-4-carboxamido]succinate = 5-amino-1-(5-phospho-beta-D-ribosyl)imidazole-4-carboxamide + fumarate [RHEA:23920]
  N(6)-(1,2-dicarboxyethyl)-AMP = fumarate + AMP [RHEA:16853]

Pathway: AMP biosynthesis via de novo pathway (purine metabolism) in Drosophila mauritiana.
